suberin monomers biosynthesis

Organism: Mimulus guttatus
Source: MguttatusCyc enzyme list, placed on PMN pathways by enzyme name (computationally predicted pathway/genome database)

Reactions in order:
1. L-phenylalanine => trans-cinnamate + ammonium (EC 4.3.1.25, 4.3.1.24; PHENYLALANINE-AMMONIA-LYASE-RXN)
   enzyme: phenylalanine ammonia-lyase, encoded by Migut.L01685, Migut.J00542, Migut.F01977
2. H+ + trans-cinnamate + dioxygen + NADPH => H2O + NADP+ + 4-coumarate (EC 1.14.13.11; TRANS-CINNAMATE-4-MONOOXYGENASE-RXN)
   enzyme: cinnamate 4-hydroxylase, encoded by Migut.D00816, Migut.N00728, Migut.N00729, Migut.N00724, Migut.N00725
3. H+ + 4-coumarate + NADPH + dioxygen => trans-caffeate + H2O + NADP+ (EC 1.14.14.96; RXN-1103)
   no enzyme is linked to this step in the database
4. trans-caffeate + coenzyme A + ATP => (E)-caffeoyl-CoA + AMP + diphosphate (EC 6.2.1.12; RXN-1126)
   no enzyme is linked to this step in the database
5. S-adenosyl-L-methionine + (E)-caffeoyl-CoA => H+ + feruloyl-CoA + S-adenosyl-L-homocysteine (EC 2.1.1.104; CAFFEOYL-COA-O-METHYLTRANSFERASE-RXN)
   enzyme: caffeoyl-CoA O-methyltransferase, encoded by Migut.K00576, Migut.B00364, Migut.A00398, Migut.N01182
6. S-adenosyl-L-methionine + trans-caffeate => H+ + ferulate + S-adenosyl-L-homocysteine (EC 2.1.1.68; RXN-1104)
   enzyme: caffeate O-methyltransferase, encoded by Migut.K00576, Migut.E00608, Migut.G00737, Migut.G00689, Migut.G00684, Migut.G00731, Migut.G00736, Migut.F00144
   follows step 3
7. ferulate + ATP + coenzyme A => feruloyl-CoA + AMP + diphosphate (EC 6.2.1.34; 6.2.1.34-RXN)
   no enzyme is linked to this step in the database
8. feruloyl-CoA + tyramine => H+ + N-feruloyltyramine + coenzyme A (EC 2.3.1.110; TYRAMINE-N-FERULOYLTRANSFERASE-RXN)
   enzyme: feruloyl-CoA:tyramine N-(hydroxycinnamoyl)transferase, encoded by Migut.K00020
   follows step 5
9. oleoyl-CoA + H2O => H+ + oleate + coenzyme A (EC 3.1.2.2; RXN-9666)
   no enzyme is linked to this step in the database
10. oleate + dioxygen + a reduced [NADPH-hemoprotein reductase] => 18-hydroxyoleate + an oxidized [NADPH-hemoprotein reductase] + H2O (EC 1.14.14.80; RXN-16400)
   no enzyme is linked to this step in the database
11. 18-hydroxyoleate + NADP+ => 18-oxo-oleate + NADPH + H+ (EC 1.1.1; RXN-16416)
   enzyme: 18-hydroxyoleate dehydrogenase, encoded by Migut.I01025, Migut.A00915, Migut.E01150, Migut.F00391, Migut.F00390
12. 18-oxo-oleate + NADP+ + H2O => α,ω-9Z-octadecenedioate + NADPH + 2 H+ (EC 1.2.1; RXN-16417)
   no enzyme is linked to this step in the database
13. α,ω-9Z-octadecenedioate + coenzyme A + ATP => ω-carboxy-(9Z)-octadec-9-enoyl-CoA + diphosphate + AMP (EC 6.2.1.3; RXN-16418)
   no enzyme is linked to this step in the database
14. palmitoyl-CoA + H2O => H+ + palmitate + coenzyme A (EC 3.1.2.2; PALMITOYL-COA-HYDROLASE-RXN)
   enzyme: palmitoyl-CoA thioesterase, encoded by Migut.D00768, Migut.C01362, Migut.N01442, Migut.G00835
15. palmitate + dioxygen + a reduced [NADPH-hemoprotein reductase] => 16-hydroxypalmitate + an oxidized [NADPH-hemoprotein reductase] + H2O (EC 1.14.14.80; RXN-16398)
   no enzyme is linked to this step in the database
16. 16-hydroxypalmitate + coenzyme A + ATP => 16-hydroxypalmitoyl-CoA + diphosphate + AMP (EC 6.2.1.3; RXN-16389)
   no enzyme is linked to this step in the database
17. docosanoyl-CoA + NADPH + dioxygen + H+ => 22-hydroxy-docosanoyl-CoA + NADP+ + H2O (EC 1.14.13; RXN-12155)
   no enzyme is linked to this step in the database
18. 22-hydroxy-docosanoyl-CoA + NADP+ => 22-oxo-docosanoyl-CoA + NADPH + H+ (EC 1.1.1; RXN-12156)
   no enzyme is linked to this step in the database
19. 22-oxo-docosanoyl-CoA + NADP+ + H2O => 22-carboxy-docosanoyl-CoA + NADPH + 2 H+ (EC 1.2.1; RXN-12157)
   no enzyme is linked to this step in the database

Genes (29): Migut.L01685, Migut.J00542, Migut.F01977, Migut.D00816, Migut.N00728, Migut.N00729, Migut.N00724, Migut.N00725, Migut.K00576, Migut.B00364, Migut.A00398, Migut.N01182, Migut.E00608, Migut.G00737, Migut.G00689, Migut.G00684, Migut.G00731, Migut.G00736, Migut.F00144, Migut.K00020, Migut.I01025, Migut.A00915, Migut.E01150, Migut.F00391, Migut.F00390, Migut.D00768, Migut.C01362, Migut.N01442, Migut.G00835

Identifier: PWY-1121
Pathway class: Metabolic Clusters; Plant Cell Structures
Linked pathways: docosanoyl-CoA -> very long chain fatty acid biosynthesis II; palmitoyl-CoA -> palmitate biosynthesis II (bacteria and plants); oleoyl-CoA -> oleate biosynthesis I (plants); L-phenylalanine -> L-phenylalanine biosynthesis II
Evidence in the reference record: experimental
References: PMID 19525321

Summary (from the reference record of this pathway):
Suberin is a polymeric plant cell wall constituent mainly found in the epidermal tissues of underground plant parts. Suberin consists of two domains, a polyaromatic and a polyaliphatic domain. The polyaromatics are predominately located within the primary cell wall, and the polyaliphatics are located between the primary cell wall and the plasmalemma. The two domains are supposed to be cross-linked. The exact qualitative and quantitative composition of suberin monomers varies in different species. The major monomers found in the potato tuber polyaliphatics are ω-hydroxyacids (mainly 18-hydroxyoleate) and α,ω-diacids (mainly octadecenedioate). The monomers of the polyaromatics are hydroxycinnamic acids and derivatives. N-feruloyltyramine is a major aromatic monomer found in suberized potato tubers. In addition to the aromatics and aliphatics components, glycerol has been reported a major suberin component in potato. The role of glycerol is proposed to interlink aliphatic monomers, and possibly also to link polyaliphatics to polyaromatics, during suberin polymer assembly. The polymerization step of aromatic monomers has been shown to involve a peroxidase reaction. Note that the biosynthesis of suberin aliphatic monomers shares the same upstream reactions with cutin biosynthesis, and the biosynthesis of aromatics shares the same upstream reactions with lignin biosynthesis. Although both suberin and cutin contain aliphatic monomers, suberin differs from cutin by the chain length of aliphatic monomers, which can range from C16 to C32. The pathway depicted here represents the biosynthesis of the major suberin monomers, namely 18-hydroxyoleate, octadecenedioate, and N-feruloyltyramine, characterized in potato, as well as very long chain aliphatic monomers found in many plants.
